Organism: Panurus biarmicus. Proteins placed by automatic annotation (unreviewed entries).

Other members. Genes: Cyp17a1 (PANBIA_R11126, A0A7K6M1N0)

Pathway: steroid biosynthesis (lipid metabolism) in Panurus biarmicus.
